Organism: Malus domestica

Inferred computationally, by protein orthology, from the curated rice pathway; names of forms and residue numbers follow that pathway's proteins.

Steps (the source gives no order):

Step 1: D-ononitol+galactinol->D-galactosylononitol+myo-inositol
Inputs: D-ononitol + galactinol
Outputs: D-galactosylononitol + myo-inositol
Takes place in: cytosol
Where:
  galactinol = alpha-D-galactosyl-(1->3)-1D-myo-inositol

Step 2: D-pinitol+galactinol->galactopinitol A+myo-inositol
Inputs: D-pinitol + galactinol
Outputs: galactopinitol A + myo-inositol
Takes place in: cytosol
Enzyme or catalyst: galactosyltransferase family, hexosyltransferase activity (EC 2.4.1)
Where:
  galactosyltransferase family = any of LOC103456225, MD15G0307300, Homologues of galactosyltransferase family protein (LOC_OS08G03670.1)
  Homologues of galactosyltransferase family protein (LOC_OS08G03670.1) = any of LOC103435182, LOC103435028

Members (4): LOC103435028, LOC103435182, LOC103456225, MD15G0307300

Pathway: Galactosylcyclitol biosynthesis
Plant Reactome R-MDO-1119341; GO: carbohydrate derivative biosynthetic process (GO:1901137)

Part of: Secondary metabolism